Protein biosynthesis > ribosome biogenesis > small ribosomal subunit (SSU) > SSU proteome > component eS24
Solanum lycopersicum, MapMan bin assignment (MapMan store resource 539)

Identifier: 17.1.3.1.26
Parent bin: Protein biosynthesis > ribosome biogenesis > small ribosomal subunit (SSU) > SSU proteome

Genes assigned to this bin (3):
- LOC101244617 (small ribosomal subunit protein eS24z)
- LOC101253000 (small ribosomal subunit protein eS24z)
- LOC101258992 (small ribosomal subunit protein eS24z)
